Lysine biosynthesis - Shewanella loihica
KEGG pathway slo00300
Organism: Shewanella loihica (Prokaryotes > Bacteria > other Gammaproteobacteria > Shewanella)
Derived from the reference map by orthology, which does not show that the pathway is active here.
Class: Metabolism > Amino acid metabolism

[Lysine biosynthesis, succinyl-DAP pathway, aspartate => lysine (module M00016, complete in this genome)]
1. L-Aspartate => 4-Phospho-L-aspartate. ATP + L-Aspartate <=> ADP + 4-Phospho-L-aspartate (R00480, EC 2.7.2.4). Catalysed by aspartate kinase: Shew_0779; bifunctional aspartokinase / homoserine dehydrogenase 1: Shew_1079; bifunctional aspartokinase / homoserine dehydrogenase 2: Shew_0521.
2. 4-Phospho-L-aspartate => L-Aspartate 4-semialdehyde. L-Aspartate 4-semialdehyde + Orthophosphate + NADP+ <=> 4-Phospho-L-aspartate + NADPH + H+ (R02291, EC 1.2.1.11). Catalysed by aspartate-semialdehyde dehydrogenase: Shew_2308.
3. L-Aspartate 4-semialdehyde => (2S,4S)-4-Hydroxy-2,3,4,5-tetrahydrodipicolinate. L-Aspartate 4-semialdehyde + Pyruvate <=> (2S,4S)-4-Hydroxy-2,3,4,5-tetrahydrodipicolinate + H2O (R10147, EC 4.3.3.7). Catalysed by 4-hydroxy-tetrahydrodipicolinate synthase: Shew_1848.
4. (2S,4S)-4-Hydroxy-2,3,4,5-tetrahydrodipicolinate => 2,3,4,5-Tetrahydrodipicolinate. 2,3,4,5-Tetrahydrodipicolinate + NAD+ + H2O <=> (2S,4S)-4-Hydroxy-2,3,4,5-tetrahydrodipicolinate + NADH + H+ (R04198, EC 1.17.1.8). Catalysed by 4-hydroxy-tetrahydrodipicolinate reductase: Shew_2840. Alternatively: 2,3,4,5-Tetrahydrodipicolinate + NADP+ + H2O <=> (2S,4S)-4-Hydroxy-2,3,4,5-tetrahydrodipicolinate + NADPH + H+ (R04199, EC 1.17.1.8). Catalysed by 4-hydroxy-tetrahydrodipicolinate reductase: Shew_2840.
5. 2,3,4,5-Tetrahydrodipicolinate => N-Succinyl-2-L-amino-6-oxoheptanedioate. Succinyl-CoA + 2,3,4,5-Tetrahydrodipicolinate + H2O <=> CoA + N-Succinyl-2-L-amino-6-oxoheptanedioate (R04365, EC 2.3.1.117). Catalysed by 2,3,4,5-tetrahydropyridine-2,6-dicarboxylate N-succinyltransferase: Shew_2638.
6. N-Succinyl-2-L-amino-6-oxoheptanedioate <=> N-Succinyl-LL-2,6-diaminoheptanedioate. N-Succinyl-LL-2,6-diaminoheptanedioate + 2-Oxoglutarate <=> N-Succinyl-2-L-amino-6-oxoheptanedioate + L-Glutamate (R04475, EC 2.6.1.17). Catalysed by acetylornithine/N-succinyldiaminopimelate aminotransferase: Shew_0578.
7. N-Succinyl-LL-2,6-diaminoheptanedioate => LL-2,6-Diaminoheptanedioate. N-Succinyl-LL-2,6-diaminoheptanedioate + H2O <=> Succinate + LL-2,6-Diaminoheptanedioate (R02734, EC 3.5.1.18). Catalysed by succinyl-diaminopimelate desuccinylase: Shew_1862, Shew_2793.
8. LL-2,6-Diaminoheptanedioate <=> meso-2,6-Diaminoheptanedioate (R02735, EC 5.1.1.7). Catalysed by diaminopimelate epimerase: Shew_0323.
9. meso-2,6-Diaminoheptanedioate => L-Lysine. meso-2,6-Diaminoheptanedioate <=> L-Lysine + CO2 (R00451, EC 4.1.1.20). Catalysed by diaminopimelate decarboxylase: Shew_0322.

[Further reactions]
meso-2,6-Diaminoheptanedioate => UDP-N-acetylmuramoyl-L-alanyl-gamma-D-glutamyl-meso-2,6-diaminopimelate. ATP + UDP-N-acetylmuramoyl-L-alanyl-D-glutamate + meso-2,6-Diaminoheptanedioate <=> ADP + Orthophosphate + UDP-N-acetylmuramoyl-L-alanyl-gamma-D-glutamyl-meso-2,6-diaminopimelate (R02788, EC 6.3.2.13). Catalysed by UDP-N-acetylmuramoyl-L-alanyl-D-glutamate--2,6-diaminopimelate ligase: Shew_3458.
UDP-N-acetylmuramoyl-L-alanyl-gamma-D-glutamyl-meso-2,6-diaminopimelate => UDP-N-acetylmuramoyl-L-alanyl-D-glutamyl-6-carboxy-L-lysyl-D-alanyl-D-alanine. ATP + UDP-N-acetylmuramoyl-L-alanyl-gamma-D-glutamyl-meso-2,6-diaminopimelate + D-Alanyl-D-alanine <=> ADP + Orthophosphate + UDP-N-acetylmuramoyl-L-alanyl-D-glutamyl-6-carboxy-L-lysyl-D-alanyl-D-alanine (R04617, EC 6.3.2.10). Catalysed by UDP-N-acetylmuramoyl-tripeptide--D-alanyl-D-alanine ligase: Shew_3457.
L-Homoserine <=> L-Aspartate 4-semialdehyde. L-Homoserine + NAD+ <=> L-Aspartate 4-semialdehyde + NADH + H+ (R01773, EC 1.1.1.3). Catalysed by bifunctional aspartokinase / homoserine dehydrogenase 1: Shew_1079; bifunctional aspartokinase / homoserine dehydrogenase 2: Shew_0521.
L-Homoserine <=> L-Aspartate 4-semialdehyde. L-Homoserine + NADP+ <=> L-Aspartate 4-semialdehyde + NADPH + H+ (R01775, EC 1.1.1.3). Catalysed by bifunctional aspartokinase / homoserine dehydrogenase 1: Shew_1079; bifunctional aspartokinase / homoserine dehydrogenase 2: Shew_0521.

[Modules complete in this genome]
Lysine biosynthesis, succinyl-DAP pathway, aspartate => lysine (M00016)
